Pathway: Nucleotide excision repair - Ectopseudomonas alcaliphila
KEGG pathway pall03420
Organism: Ectopseudomonas alcaliphila (Prokaryotes > Bacteria > other Gammaproteobacteria > Ectopseudomonas)
Derived from the reference map by orthology, which does not show that the pathway is active here.
Class: Genetic Information Processing > Replication and repair

Genes
UYA_08275: transcription-repair coupling factor [K03723; EC 5.6.2.4]
UYA_20655: excinuclease ABC subunit A [K03701]
UYA_09990: excinuclease ABC subunit B [K03702]
UYA_11505: excinuclease ABC subunit C [K03703]
UYA_06635: hypothetical protein [K03657; EC 5.6.2.4]
UYA_24090: DNA helicase II [K03657; EC 5.6.2.4]
UYA_00705: DNA polymerase I [K02335; EC 2.7.7.7]
UYA_02020: DNA ligase B [K01972; EC 6.5.1.2]
UYA_14585: DNA ligase (NAD(+)) LigA [K01972; EC 6.5.1.2]
UYA_21900: ATP-dependent DNA helicase [K10844; EC 5.6.2.3]
